# Solute transport > channels > MIP family > tonoplast intrinsic protein (TIP)

Organism: Cucumis sativus
Source: MapMan bin assignment (MapMan store resource 536)

Genes assigned to this bin (8):
- csav3_5g026290
- csav3_5g005190
- csav3_1g007650
- csav3_2g030920
- csav3_3g036190
- csav3_7g033520
- csav3_5g004290
- csav3_6g040100

Identifier: 24.3.1.3
Parent bin: Solute transport > channels > MIP family
